Pyrimidine degradation in Rickettsiales endosymbiont of Stachyamoeba lipophora RICK01

Genome GCF_003932735.1 (Alphaproteobacteria); 1 of 7 orthologous groups present.

- RutF, NADH-flavin reductase (COG1853; EC 1.5.1.42): EF513_RS02190 (WP_125215782.1, 163 aa), EF513_RS05275 (WP_125216361.1, 209 aa)
  FMNH2 + NAD(+) = FMN + NADH + 2 H(+)
Not found in this genome: SsuD (COG2141), PncA (COG1335), RidA (COG0251), NfnB (COG0778), YdfG (COG4221), UraA (COG2233)
